A KEGG organism pathway
Organism: Penaeus chinensis (fleshy prawn) (Eukaryotes > Animals > other Arthropods > Crustaceans)
Derived from the reference map by orthology, which does not show that the pathway is active here.

## Interactions and regulation (reference wiring, genes placed by orthology)
  Key: -> activation, -| inhibition, => induced expression, =| repressed expression, --- binding, -+- dissociation, ..> indirect effect, -/- lost interaction, ... state change.
  the complex of Abi + HSPC300 + Hem + Sra-1 -> Arpc5 group (Arpc5, Arpc4, Arpc3A, Arpc1, Arp3, Arp2, Arpc2)
  Arpc5 group -> 125032954 [ACTB_G1] group (125032954 [ACTB_G1], 125034430 [ACTB_G1], 125039822 [ACTB_G1], 125039830 [ACTB_G1], 125039831 [ACTB_G1], 125039874 [ACTB_G1], 125039875 [ACTB_G1], 125039921 [ACTB_G1], 125039938 [ACTB_G1], 125039945 [ACTB_G1], 125039947 [ACTB_G1], 125039956 [ACTB_G1], 125040019 [ACTB_G1], 125040021 [ACTB_G1], 125040033 [ACTB_G1], 125040034 [ACTB_G1], 125040035 [ACTB_G1], 125040039 [ACTB_G1], 125040049 [ACTB_G1], 125040055 [ACTB_G1], 125040071 [ACTB_G1], 125040073 [ACTB_G1], 125040074 [ACTB_G1], 125040094 [ACTB_G1], 125040095 [ACTB_G1], 125040209 [ACTB_G1], 125040210 [ACTB_G1], 125040211 [ACTB_G1], 125040217 [ACTB_G1], 125040233 [ACTB_G1], 125040235 [ACTB_G1], 125040236 [ACTB_G1], 125040265 [ACTB_G1])
  wg group (wg, 125034519 [WNT16], 125026393 [WNT4], 125027412 [WNT2], 125034419 [WNT5], 125043141 [WNT5], 125031284 [WNT6], 125027913 [WNT8], 125031289 [WNT10], 125031299 [WNT9]) -> the complex of arr + 125034223 [FZD9_10] group (125034223 [FZD9_10], 125035972 [FZD5_8], 125031009 [FZD3], 125035956 [FZD1_7], 125044273 [FZD4])
  the complex of arr + 125034223 [FZD9_10] group -> 125032707 [DVL]
  125032707 [DVL] -| the complex of sgg + Axn + 125045836 [APC]
  p120ctn -> Vav
  p120ctn -| Rho1
  Vav -> Cdc42; Mtl/125042343 [RAC1]/125045452 [RAC1]
  Rho1 -> 125027908 [ROCK1]
  125027908 [ROCK1] -> IKKbeta (indirect effect)
  IKKbeta -> 125026585 [NFKBIA] (phosphorylation)
  125026585 [NFKBIA] -+- 125027309 [NFKB1]
  arm -> arm (indirect effect)
  arm -+- alpha-Cat
  arm -> the complex of pan + nej
  alpha-Cat -| IKKbeta
  sgg -| arm (phosphorylation)
  Axn -> the complex of sgg + 125045836 [APC] + CkIalpha
  p120ctn -> RhoGAPp190
  RhoGAPp190 -| Rho1
  arm --- alpha-Cat
  alpha-Cat --- jub; 125032954 [ACTB_G1] group; Vinc group (Vinc, Actn, 125044858 [AF6], 125045129 [AF6])
  alpha-Cat -> the complex of kibra + Mer
  jub -> the complex of scalloped + yki (indirect effect)
  jub -| the complex of wts + mats
  the complex of wts + mats -| the complex of scalloped + yki (phosphorylation)
  Vinc group --- 125032954 [ACTB_G1] group
  kibra -> the complex of wts + mats
  Mer -> the complex of sav + hpo
  the complex of sav + hpo -> wts (phosphorylation)
  Tao -> 125047045 [MAP2K3] (phosphorylation)
  125047045 [MAP2K3] -> 125047533 [P38] (phosphorylation)
  125047533 [P38] -> Tao
  Egfr/125039282 [EGFR] -> Ras64B/Ras85D/125036850 [MRAS] (indirect effect)
  Dsor1 -> rl (phosphorylation)
  the complex of Abi + HSPC300 + Hem + Sra-1 -> Arpc5 group
  125032954 [ACTB_G1] group -> Rdl group (Rdl, Lcch3, 125030398 [GABRA], 125034988 [GABRA], 125038962 [GABRA], 125041744 [GABRA], 125028766 [GABRB], 125040364 [GABRD], 125040470 [GABRD], 125040769 [GABRD], 125043074 [GABRD], 125034023 [GABRQ]) (indirect effect)
  Sur-8 -> Ras64B/Ras85D/125036850 [MRAS]
  Cad99C --- the complex of Tmhs/125034939 [LHFPL] + 125031060 [TMIE] + 125032092 [TMC] group (125032092 [TMC], 125034164 [TMC], 125041799 [TMC], 125042132 [TMC])
  Sans/125046219 [USH1C] --- Myo61F group (Myo61F, Myo31DF, ck, 125032078 [MYO1], 125039370 [MYO1])
  wg group -> the complex of arr + 125034223 [FZD9_10] group
  the complex of arr + 125034223 [FZD9_10] group -> arm (indirect effect)
  arm -> the complex of pan + nej
  ds --- ft
  ft --- the complex of Patj + sdt; Gug
  stan --- the complex of stan + Vang
  125038769 [FAT1_3] --- Gug; Abi group (Abi, Hem, Sra-1, HSPC300); ena
  Vang -> 125047509 [PRICKLE]
  Rho1 -> bsk (indirect effect)
  125034419 [WNT5]/125043141 [WNT5] -> the complex of stan + 125034223 [FZD9_10] group
  the complex of stan + 125034223 [FZD9_10] group -> the complex of 125032707 [DVL] + dgo
  the complex of 125032707 [DVL] + dgo -> Mtl/125042343 [RAC1]/125045452 [RAC1] (indirect effect)
  Mtl/125042343 [RAC1]/125045452 [RAC1] -> bsk (indirect effect)

## Genes
  p120ctn (125046679): uncharacterized protein LOC125046679 isoform X1 [K23491]
  Vav (125025033): protein vav-like isoform X1 [K05730]
  Cdc42 (125037199): cdc42 homolog [K04393]
  Mtl (125024881): ras-related C3 botulinum toxin substrate 1-like [K04392]
  125042343: ras-related C3 botulinum toxin substrate 1-like [K04392]
  125045452: ras-related C3 botulinum toxin substrate 1 [K04392]
  Rho1 (125045750): ras-like GTP-binding protein Rho1 isoform X1 [K04513]
  125027908: rho-associated protein kinase 1-like isoform X1 [K04514; EC 2.7.11.39]
  arm (125048224): armadillo segment polarity protein-like isoform X1 [K02105]
  125027412: protein Wnt-2b-A-like [K00182]
  125026393: protein Wnt-4-like [K00408]
  125034419: protein Wnt-1-like [K00444]
  125043141: protein Wnt-5b-like [K00444]
  125031284: protein Wnt-6-like [K00445]
  125027913: protein Wnt-8b-like [K00714]
  125031299: protein Wnt-9a-like [K01064]
  125031289: protein Wnt-10a-like [K01357]
  125034519: protein Wnt-16-like [K01558]
  wg (125031304): protein Wnt-1-like [K03209]
  125031009: frizzled-1-like [K02329]
  125044273: frizzled-4-like [K02354]
  125035972: frizzled-5-like [K02375]
  125035956: frizzled-1-like [K02432]
  125034223: frizzled-9-like [K02842]
  arr (125026462): low-density lipoprotein receptor-related protein 6-like [K03068]
  125032707: segment polarity protein dishevelled homolog DVL-3-like isoform X1 [K02353]
  sgg (125047989): protein kinase shaggy-like isoform X1 [K03083; EC 2.7.11.26]
  Axn (125045217): axin-1-like isoform X1 [K02157]
  125045836: adenomatous polyposis coli protein-like isoform X1 [K02085]
  pan (125026380): protein pangolin, isoforms A/H/I/S-like isoform X1 [K04491]
  nej (125047701): histone lysine acetyltransferase CREBBP-like isoform X1 [K04498; EC 2.3.1.48]
  alpha-Cat (125045666): catenin alpha-like isoform X1 [K05691]
  IKKbeta (125026384): inhibitor of nuclear factor kappa-B kinase subunit alpha-like isoform X1 [K04467; EC 2.7.11.10]
  125026585: NF-kappa-B inhibitor cactus-like [K04734]
  125027309: nuclear factor NF-kappa-B p105 subunit-like isoform X1 [K02580]
  kibra (125031690): protein kibra-like isoform X1 [K16685]
  Mer (125032747): merlin-like [K16684]
  mats (125038943): MOB kinase activator-like 1 isoform X1 [K06685]
  wts (125044507): serine/threonine-protein kinase Warts-like [K08791; EC 2.7.11.1]
  hpo (125032021): serine/threonine-protein kinase 4-like isoform X1 [K04412]
  sav (125043775): protein salvador homolog 1-like [K16686]
  yki (125043176): transcriptional coactivator YAP1-like [K16687]
  scalloped (125045861): transcriptional enhancer factor TEF-1-like [K09448]
  jub (125045853): uncharacterized protein KIAA1522-like isoform X1 [K16682]
  125032954: actin, cytoplasmic A3-like [K05692]
  125034430: actin-5C [K05692]
  125039822: actin-57B-like [K05692]
  125039830: actin-57B-like [K05692]
  125039831: actin, muscle-like [K05692]
  125039874: actin-57B-like [K05692]
  125039875: actin, muscle-like isoform X1 [K05692]
  125039921: actin, muscle-like [K05692]
  125039938: actin, muscle-like [K05692]
  125039945: actin, muscle-like [K05692]
  125039947: actin-like [K05692]
  125039956: actin-3, muscle-specific-like [K05692]
  125040019: actin-85C-like [K05692]
  125040021: actin-3, muscle-specific-like [K05692]
  125040033: actin, muscle-like [K05692]
  125040034: actin, muscle-like [K05692]
  125040035: actin, muscle-like [K05692]
  125040039: actin-5, muscle-specific-like [K05692]
  125040049: actin, muscle-like [K05692]
  125040055: actin-2-like [K05692]
  125040071: actin-like [K05692]
  125040073: actin-like [K05692]
  125040074: actin, muscle-like [K05692]
  125040094: actin-2, muscle-specific-like [K05692]
  125040095: actin-2, muscle-specific-like [K05692]
  125040209: actin, muscle-type A2-like [K05692]
  125040210: actin, muscle-like [K05692]
  125040211: actin-2, muscle-specific-like [K05692]
  125040217: actin-like [K05692]
  125040233: actin-like [K05692]
  125040235: actin, muscle-like [K05692]
  125040236: actin-2, muscle-specific-like isoform X1 [K05692]
  125040265: actin, muscle-like [K05692]
  125044858: afadin-like [K05702]
  125045129: uncharacterized protein LOC125045129 isoform X1 [K05702]
  Vinc (125038521): vinculin-like isoform X1 [K05700]
  Actn (125039553): alpha-actinin, sarcomeric-like isoform X1 [K05699]
  RhoGAPp190 (125044694): rho GTPase-activating protein 190-like isoform X1 [K05732]
  125039282: epidermal growth factor receptor-like [K04361; EC 2.7.10.1]
  Egfr (125046409): epidermal growth factor receptor-like isoform X1 [K04361; EC 2.7.10.1]
  125047503: tyrosine kinase receptor Cad96Ca-like [K04362; EC 2.7.10.1]
  125029437: atrial natriuretic peptide receptor 2-like [K05087; EC 2.7.10.1]
  125037899: insulin-like peptide receptor [K05087; EC 2.7.10.1]
  125026672: platelet-derived growth factor receptor alpha-like isoform X1 [K04363; EC 2.7.10.1]
  Ras85D (125046851): GTPase HRas [K07827]
  125036850: ras-related protein M-Ras-like [K07831]
  Ras64B (125028803): ras-like protein 2 [K07830]
  Dsor1 (125031453): dual specificity mitogen-activated protein kinase kinase 1-like [K04368; EC 2.7.12.2]
  rl (125044393): mitogen-activated protein kinase 1-like [K04371; EC 2.7.11.24]
  Sur-8 (125033654): leucine-rich repeat protein SHOC-2-like isoform X1 [K19613]
  14-3-3zeta (125038312): 14-3-3 protein zeta isoform X1 [K16197]
  14-3-3epsilon (125034219): 14-3-3 protein epsilon isoform X1 [K06630]
  Hem (125044611): membrane-associated protein Hem-like isoform X1 [K05750]
  Abi (125042526): abl interactor 2-like isoform X1 [K05751]
  Sra-1 (125046852): cytoplasmic FMR1-interacting protein-like isoform X1 [K05749]
  HSPC300 (125031093): probable protein BRICK1-B isoform X1 [K05752]
  Arp2 (125037443): actin-related protein 2-B-like [K17260]
  Arp3 (125040046): actin-related protein 3-A-like [K18584]
  Arpc1 (125048279): actin-related protein 2/3 complex subunit 1A-B-like [K05757]
  Arpc2 (125040572): probable actin-related protein 2/3 complex subunit 2 [K05758]
  Arpc3A (125046618): actin-related protein 2/3 complex subunit 3-like [K05756]
  Arpc4 (125025161): actin-related protein 2/3 complex subunit 4 [K05755]
  Arpc5 (125041837): actin-related protein 2/3 complex subunit 5-C-like [K05754]
  CkIalpha (125039797): casein kinase I isoform X1 [K08957; EC 2.7.11.1]
  125033622: LOW QUALITY PROTEIN: uncharacterized protein LOC125033622 [K06704; EC 3.4.24.81]
  kuz (125040023): disintegrin and metalloproteinase domain-containing protein 10-like isoform X1 [K06704; EC 3.4.24.81]
  125031125: presenilin-1-like [K04505; EC 3.4.23.-]
  pen-2 (125035027): gamma-secretase subunit pen-2-like [K06170]
  Nct (125041752): nicastrin-like [K06171]
  aph-1 (125027178): gamma-secretase subunit Aph-1-like [K06172]
  125039491: serine/threonine-protein phosphatase PP1-beta catalytic subunit [K06269; EC 3.1.3.16]
  125046055: serine/threonine-protein phosphatase alpha-3 isoform-like isoform X1 [K06269; EC 3.1.3.16]
  125025066: tyrosine-protein kinase Dnt-like [K05128; EC 2.7.10.1]
  dnt (125028334): tyrosine-protein kinase Dnt-like isoform X1 [K05128; EC 2.7.10.1]
  125043377: tyrosine-protein kinase RYK-like [K05128; EC 2.7.10.1]
  Tao (125041737): serine/threonine-protein kinase TAO3-like [K04429; EC 2.7.11.1]
  125047045: dual specificity mitogen-activated protein kinase kinase 6-like [K04432; EC 2.7.12.2]
  125047533: mitogen-activated protein kinase 14-like [K04441; EC 2.7.11.24]
  125030398: gamma-aminobutyric acid receptor alpha-like [K05175]
  125034988: gamma-aminobutyric acid receptor alpha-like [K05175]
  125038962: gamma-aminobutyric acid receptor subunit alpha-1-like [K05175]
  125041744: gamma-aminobutyric acid receptor alpha-like [K05175]
  125028766: uncharacterized protein LOC125028766 [K05181]
  Rdl (125029970): gamma-aminobutyric acid receptor subunit beta-like isoform X1 [K05181]
  Lcch3 (125039040): gamma-aminobutyric acid receptor subunit beta-like [K05181]
  125040364: gamma-aminobutyric acid receptor subunit delta-like [K05184]
  125040470: uncharacterized protein LOC125040470 [K05184]
  125040769: uncharacterized protein LOC125040769 [K05184]
  125043074: uncharacterized protein LOC125043074 [K05184]
  125034023: gamma-aminobutyric acid receptor subunit beta-1-like [K05192]
  Cad99C (125047154): cadherin-99C-like [K16500]
  125046219: flocculation protein FLO11-like isoform X1 [K21877]
  Sans (125044575): Usher syndrome type-1G protein homolog isoform X1 [K21878]
  ck (125045244): myosin-VIIa-like isoform X1 [K10359]
  125032078: unconventional myosin-Ie-like isoform X1 [K10356]
  125039370: unconventional myosin-Ia-like [K10356]
  Myo61F (125042381): unconventional myosin IC-like isoform X1 [K10356]
  Myo31DF (125046452): unconventional myosin ID-like [K10356]
  Tmhs (125034268): LHFPL tetraspan subfamily member 3 protein-like [K23893]
  125034939: LHFPL tetraspan subfamily member 2a protein-like [K23893]
  125031060: uncharacterized protein LOC125031060 [K23907]
  125032092: transmembrane channel-like protein 7 isoform X1 [K21988]
  125034164: LOW QUALITY PROTEIN: transmembrane channel-like protein [K21988]
  125041799: transmembrane channel-like protein 7 isoform X1 [K21988]
  125042132: transmembrane channel-like protein 7 [K21988]
  ds (125041779): protein dachsous-like [K16507]
  ft (125041513): LOW QUALITY PROTEIN: cadherin-related tumor suppressor-like [K16669]
  Patj (125034606): multiple PDZ domain protein-like [K06095]
  sdt (125036190): protein PALS1-like isoform X1 [K06091]
  Gug (125029481): arginine-glutamic acid dipeptide repeats protein-like isoform X1 [K05628]
  125038769: fat-like cadherin-related tumor suppressor homolog [K16506]
  ena (125030616): protein enabled-like isoform X1 [K05746]
  stan (125031645): protocadherin-like wing polarity protein stan [K04600]
  Vang (125037336): vang-like protein 2 [K04510]
  125047509: protein prickle-like isoform X1 [K04511]
  dgo (125046197): uncharacterized protein LOC125046197 isoform X1 [K21435]
  bsk (125038936): stress-activated protein kinase JNK-like [K04440; EC 2.7.11.24]

The pathway described above: Cadherin signaling - Penaeus chinensis (fleshy prawn)
KEGG pathway pchn04519
